# RNA degradation - Abiotrophia defectiva
KEGG pathway adc03018
Organism: Abiotrophia defectiva (Prokaryotes > Bacteria > Bacilli > Abiotrophia)
Projected from a reference pathway through KEGG orthologs, so not all of it need apply to this organism.
Only part of this genome's gene assignments is listed here.
Class: Genetic Information Processing > Folding, sorting and degradation

[Genes]
  pfkA (FOC79_08210): 6-phosphofructokinase [K00850; EC 2.7.1.11]
  pnp (FOC79_00860): polyribonucleotide nucleotidyltransferase [K00962; EC 2.7.7.8]
  eno (FOC79_01365): phosphopyruvate hydratase [K01689; EC 4.2.1.11]
  recQ (FOC79_09175): DNA helicase RecQ [K03654; EC 5.6.2.4]
  dnaK (FOC79_08695): molecular chaperone DnaK [K04043]
  groL (FOC79_02105): chaperonin GroEL [K04077; EC 5.6.1.7]
  FOC79_06530: DEAD/DEAH box helicase [K05592; EC 5.6.2.7]
  rnr (FOC79_01340): ribonuclease R [K12573; EC 3.1.13.1]
  FOC79_03585: MBL fold metallo-hydrolase [K12574; EC 3.1.-.-]
  rny (FOC79_00685): ribonucrease Y [K18682; EC 3.1.-.-]
